S-adenosyl-L-methionine biosynthesis in Grimontia sedimenti

Class: Amino-acid biosynthesis. Proteins placed by automatic annotation (unreviewed entries).

Sub-pathway: S-adenosyl-L-methionine from L-methionine
Step 1 of 1: methionine adenosyltransferase (EC 2.5.1.6). Genes: metK (G5S52_10720, A0A6M1RCX2)
  L-methionine + ATP + H2O = S-adenosyl-L-methionine + phosphate + diphosphate [RHEA:21080]
